Gut microbiome atlas model msp_0827: Folate biosynthesis
Organism: unclassified Odoribacteraceae (metagenomic species pangenome msp_0827)
13 reactions.
The model file names no subsystems; reactions are grouped by the subsystem or pathway that their identifiers have in BiGG, VMH, KEGG or MetaCyc, so a group may be only a fragment of its pathway.

reaction | equation | compartment | EC | gene rule | PMID
GTP 7,8-8,9-dihydrolase | H2O + GTP → Formamidopyrimidine nucleoside triphosphate | cytosol | 3.5.4.16 | - | -
Formamidopyrimidine nucleoside triphosphate 7,8-8,9-dihydrolase | H2O + Formamidopyrimidine nucleoside triphosphate ⇌ Formate + H+ + 2,5-Diaminopyrimidine nucleoside triphosphate | cytosol | 3.5.4.16 | - | -
GTP 7,8-8,9-dihydrolase | 2,5-Diaminopyrimidine nucleoside triphosphate ⇌ 2,5-Diamino-6-(5'-triphosphoryl-3',4'-trihydroxy-2'-oxopentyl)- amino-4-oxopyrimidine | cytosol | 3.5.4.16, 6.-.-.- | - | -
2-Amino-4-hydroxy-6-(erythro-1,2,3-trihydroxypropyl) | 2,5-Diamino-6-(5'-triphosphoryl-3',4'-trihydroxy-2'-oxopentyl)- amino-4-oxopyrimidine → H2O + 7,8-Dihydroneopterin 3'-triphosphate | cytosol | 3.5.4.16 | - | -
2-Amino-4-hydroxy-6-(erythro-1,2,3-trihydroxypropyl) | 7,8-Dihydroneopterin 3'-triphosphate ⇌ H+ + Triphosphate + 6-Pyruvoyltetrahydropterin | cytosol | 4.2.3.12 | - | -
2-Amino-4-hydroxy-6-(erythro-1,2,3-trihydroxypropyl) | 3 H2O + 7,8-Dihydroneopterin 3'-triphosphate → 3 Phosphate + 3 H+ + Dihydroneopterin | cytosol | 3.1.3.1 | - | -
2-Amino-4-hydroxy-6-(D-erythro-1,2,3-trihydroxypropyl)-7,8- | Dihydroneopterin ⇌ Glycolaldehyde + 6-hydroxymethyl dihydropterin | cytosol | 4.1.2.25 | - | -
2-Amino-4-hydroxy-6-hydroxymethyl-7,8-dihydropteridine:4- | ABEE + 6-hydroxymethyl dihydropterin → H2O + Dihydropteroate | cytosol | 2.5.1.15 | - | -
7,8-dihydropteroate:L-glutamate ligase (ADP-forming) | ATP + L-Glutamate + Dihydropteroate → ADP + Phosphate + H+ + Dihydrofolate | cytosol | 6.3.2.12, 6.3.2.17 | - | -
chorismate:L-glutamine aminotransferase | L-Glutamine + Chorismate → L-Glutamate + ADC | cytosol | 2.6.1.85 | - | -
Tetrahydrofolate:L-glutamate gamma-ligase (ADP-forming) | ATP + L-Glutamate + Tetrahydrofolate → ADP + Phosphate + H+ + THF-L-glutamate | cytosol | 6.3.2.17 | - | -
4-amino-4-deoxychorismate pyruvate-lyase | ADC → Pyruvate + H+ + ABEE | cytosol | 4.1.3.38 | - | -
2-Amino-4-hydroxy-6-hydroxymethyl-7,8-dihydropteridine- | ABEE + 2-Amino-4-hydroxy-6-hydroxymethyl-7-8-dihydropteridinediphosphate → PPi + Dihydropteroate | cytosol | 2.5.1.15 | - | -